A KEGG organism pathway
Organism: Hymenobacter monticola (Prokaryotes > Bacteria > Bacteroidota > Hymenobacter)
Genes are placed on KEGG's reference pathway by orthology. The organism may not use every step.

## Genes
  MTP16_04800: 16S ribosomal RNA [K01977]
  MTP16_09485: 16S ribosomal RNA [K01977]
  MTP16_22030: 16S ribosomal RNA [K01977]
  MTP16_04790: 23S ribosomal RNA [K01980]
  MTP16_09495: 23S ribosomal RNA [K01980]
  MTP16_22015: 23S ribosomal RNA [K01980]
  rrf (MTP16_04785): 5S ribosomal RNA [K01985]
  rrf (MTP16_09500): 5S ribosomal RNA [K01985]
  rrf (MTP16_22010): 5S ribosomal RNA [K01985]
  rpsA (MTP16_22755): 30S ribosomal protein S1 [K02945]
  rpsB (MTP16_04100): 30S ribosomal protein S2 [K02967]
  rpsC (MTP16_02240): 30S ribosomal protein S3 [K02982]
  rpsD (MTP16_02125): 30S ribosomal protein S4 [K02986]
  rpsE (MTP16_02170): 30S ribosomal protein S5 [K02988]
  rpsF (MTP16_23065): 30S ribosomal protein S6 [K02990]
  rpsG (MTP16_02290): 30S ribosomal protein S7 [K02992]
  rpsH (MTP16_02185): 30S ribosomal protein S8 [K02994]
  rpsI (MTP16_04095): 30S ribosomal protein S9 [K02996]
  rpsJ (MTP16_02280): 30S ribosomal protein S10 [K02946]
  rpsK (MTP16_02130): 30S ribosomal protein S11 [K02948]
  rpsL (MTP16_02295): 30S ribosomal protein S12 [K02950]
  rpsM (MTP16_02135): 30S ribosomal protein S13 [K02952]
  rpsN (MTP16_02205): 30S ribosomal protein S14 [K02954]
  rpsO (MTP16_17510): 30S ribosomal protein S15 [K02956]
  MTP16_00375: 30S ribosomal protein S16 [K02959]
  rpsQ (MTP16_02225): 30S ribosomal protein S17 [K02961]
  rpsR (MTP16_23070): 30S ribosomal protein S18 [K02963]
  rpsS (MTP16_02250): 30S ribosomal protein S19 [K02965]
  rpsT (MTP16_11485): 30S ribosomal protein S20 [K02968]
  rpsU (MTP16_04635): 30S ribosomal protein S21 [K02970]
  rplA (MTP16_02340): 50S ribosomal protein L1 [K02863]
  rplB (MTP16_02255): 50S ribosomal protein L2 [K02886]
  rplC (MTP16_02270): 50S ribosomal protein L3 [K02906]
  rplD (MTP16_02265): 50S ribosomal protein L4 [K02926]
  rplE (MTP16_02210): 50S ribosomal protein L5 [K02931]
  rplF (MTP16_02180): 50S ribosomal protein L6 [K02933]
  rplI (MTP16_23075): 50S ribosomal protein L9 [K02939]
  rplJ (MTP16_02335): 50S ribosomal protein L10 [K02864]
  rplK (MTP16_02345): 50S ribosomal protein L11 [K02867]
  rplL (MTP16_02330): 50S ribosomal protein L7/L12 [K02935]
  rplM (MTP16_04090): 50S ribosomal protein L13 [K02871]
  rplN (MTP16_02220): 50S ribosomal protein L14 [K02874]
  rplO (MTP16_02160): 50S ribosomal protein L15 [K02876]
  rplP (MTP16_02235): 50S ribosomal protein L16 [K02878]
  rplQ (MTP16_02115): 50S ribosomal protein L17 [K02879]
  rplR (MTP16_02175): 50S ribosomal protein L18 [K02881]
  rplS (MTP16_00390): 50S ribosomal protein L19 [K02884]
  rplT (MTP16_17490): 50S ribosomal protein L20 [K02887]
  rplU (MTP16_07670): 50S ribosomal protein L21 [K02888]
  rplV (MTP16_02245): 50S ribosomal protein L22 [K02890]
  rplW (MTP16_02260): 50S ribosomal protein L23 [K02892]
  MTP16_02215: 50S ribosomal protein L24 [K02895]
  MTP16_11310: 50S ribosomal protein L25/general stress protein Ctc [K02897]
  rpmA (MTP16_07665): 50S ribosomal protein L27 [K02899]
  rpmB (MTP16_02710): 50S ribosomal protein L28 [K02902]
  rpmC (MTP16_02230): 50S ribosomal protein L29 [K02904]
  rpmD (MTP16_02165): 50S ribosomal protein L30 [K02907]
  MTP16_03755: type B 50S ribosomal protein L31 [K02909]
  rpmF (MTP16_18820): 50S ribosomal protein L32 [K02911]
  rpmG (MTP16_02700): 50S ribosomal protein L33 [K02913]
  rpmH (MTP16_09440): 50S ribosomal protein L34 [K02914]
  rpmI (MTP16_17485): 50S ribosomal protein L35 [K02916]
  rpmJ (MTP16_02140): 50S ribosomal protein L36 [K02919]

This pathway is Ribosome - Hymenobacter monticola.
KEGG pathway hmt03010
Class: Genetic Information Processing > Translation
